Phytohormone action > jasmonic acid > biosynthesis > 13-lipoxygenase (LOX)
Miscanthus sinensis, MapMan bin assignment (PLAZA 5.0)

Identifier: 11.7.1.2
Parent bin: Phytohormone action > jasmonic acid > biosynthesis

Genes assigned to this bin (8):
- Misin01G461600
- Misin02G455300
- Misin07G076000
- Misin07G230900
- Misin08G093900
- Misin11G100000
- Misin12G095500
- MisinT436300
